# A6JNG8
Organism: Rattus norvegicus (translated from human by orthology)
Identifier: A6JNG8

Regulation collected from pathway and interaction resources:
Binding partners, no direction known: Nkapd1 [HuRI, IntAct; PMID 25416956, 31515488, 32296183]